A KEGG organism pathway
Organism: Chitinimonas arctica (Prokaryotes > Bacteria > Betaproteobacteria > Chitinimonas)
Genes are placed on KEGG's reference pathway by orthology. The organism may not use every step.

## Reaction sequence 1
1) D-Glucose 1-phosphate => dTDP-glucose. dTTP + D-Glucose 1-phosphate <=> Diphosphate + dTDP-glucose (R02328, EC 2.7.7.24). Catalysed by glucose-1-phosphate thymidylyltransferase: rfbA (FNU76_10060).
2) dTDP-glucose => dTDP-4-oxo-6-deoxy-D-glucose. dTDP-glucose <=> dTDP-4-oxo-6-deoxy-D-glucose + H2O (R06513, EC 4.2.1.46). Catalysed by dTDP-glucose 4,6-dehydratase: rfbB (FNU76_10055).
3) dTDP-4-oxo-6-deoxy-D-glucose <=> dTDP-4-dehydro-beta-L-rhamnose (R06514, EC 5.1.3.13). Catalysed by dTDP-4-dehydrorhamnose 3,5-epimerase: rfbC (FNU76_13715).
4) dTDP-4-dehydro-beta-L-rhamnose => dTDP-L-rhamnose. dTDP-L-rhamnose + NADP+ <=> dTDP-4-dehydro-beta-L-rhamnose + NADPH + H+ (R02777, EC 1.1.1.133). Catalysed by dTDP-4-dehydrorhamnose reductase: rfbD (FNU76_14285).

The pathway described above: Polyketide sugar unit biosynthesis - Chitinimonas arctica
KEGG pathway cari00523
Class: Metabolism > Metabolism of terpenoids and polyketides

## Modules complete in this genome
dTDP-L-Rha biosynthesis, Glc-1P => dTDP-L-Rha (M00793)
